Organism: Oryza longistaminata

Inferred computationally, by protein orthology, from the curated rice pathway; names of forms and residue numbers follow that pathway's proteins.

Steps in order:

Step 1: glutamate-1-semialdehyde 2,1-aminomutase
glutamate-1-semialdehyde => 5-amino-levulinate
Takes place in: plastid stroma
Enzyme or catalyst: Homologues of glutamate-1-semialdehyde 2,1-aminomutase (LOC_OS08G41990.1), glutamate-1-semialdehyde 2,1-aminomutase activity (EC 5.4.3.8)
Where:
  glutamate-1-semialdehyde = (S)-4-amino-5-oxopentanoic acid
  5-amino-levulinate = 5-ammoniolevulinate
  Homologues of glutamate-1-semialdehyde 2,1-aminomutase (LOC_OS08G41990.1) = any of KN539635.1_FG009, KN544917.1_FG001
Followed by: step 2

Step 2: porphobilinogen synthase
2 5-amino-levulinate => PBG + 2 H2O
Takes place in: plastid stroma
Enzyme or catalyst: KN539461.1_FG008, porphobilinogen synthase activity (EC 4.2.1.24)
Where:
  PBG = porphobilinogen(1-)
Followed by: step 3

Step 3: hydroxymethylbilane synthase
4 PBG + H2O => 4 NH3 + HMBL
Takes place in: plastid stroma
Enzyme or catalyst: KN539119.1_FG003, hydroxymethylbilane synthase activity (EC 2.5.1.61)
Where:
  HMBL = preuroporphyrinogen(8-)
Followed by: step 4

Step 4: uroporphyrinogen-III synthase
HMBL => H2O + uroporphyrinogen-III
Takes place in: plastid stroma
Enzyme or catalyst: KN538733.1_FG060, uroporphyrinogen-III synthase activity (EC 4.2.1.75)

Participating genes (5): KN538733.1_FG060, KN539119.1_FG003, KN539461.1_FG008, KN539635.1_FG009, KN544917.1_FG001

Pathway: Tetrapyrrole biosynthesis I
Plant Reactome R-OLO-4827054; GO: tetrapyrrole biosynthetic process (GO:0033014)

Part of: Cofactor biosyntheses